Regulon: Traes_6DL_3019F176A targets (part 2 of 2)
Species: Triticum aestivum
Database: PlantRegMap

Genes with the motif in their promoter, continued:
Traes_6AS_65D5DA2A9 Traes_1DL_33F4B4953 Traes_2BL_FF95C145D Traes_1AL_B5DC008B2 Traes_4AS_6A2EE5A91 TRAES3BF046300030CFD_g Traes_1AL_C278105D4 Traes_4DS_5C16038BF TRAES3BF051700020CFD_g Traes_5BL_D38730A51 Traes_1DS_D59926CEE Traes_5BS_AC27980D2 Traes_4AL_6A3037137 Traes_4DL_7D1DE067B Traes_2DS_2B3023D20 Traes_4AL_2A9642918 Traes_5AS_0CB96A67D Traes_2AL_7B7A1FFDC Traes_2DL_649748B7E Traes_6DL_79FE961B3 Traes_4AS_33CFCDA57 Traes_5DL_B29C9023B Traes_3AS_993B34F61 EPlTAEG00000001282 Traes_5AL_F4ED544E6
Traes_4BS_6943FED4B Traes_4BL_45B4B5AE2 Traes_4BS_2F9F9656E Traes_3DL_29318E4BF Traes_1DS_257B630F0 Traes_7DL_250AD5A45 TRAES3BF034700020CFD_g Traes_2DS_3B16D8173 Traes_6BL_22FB1D3F4 Traes_2DL_6E05E286B Traes_5BL_589C45EF6 Traes_3DL_564FE4223 Traes_2BL_36A3AB3A2 Traes_2BL_96EB1E72B Traes_6BL_3DB248F4B Traes_4DL_1F19B7411 EPlTAEG00000009202 EPlTAEG00000009641 Traes_2BL_A0E74A55D Traes_5AL_5EEE80BD4 Traes_4DL_0225B4E7F Traes_2AS_3C07CDE9E Traes_2AL_902AE3FEC Traes_2DL_92A656D6C Traes_2AL_ABC8C53D9
Traes_1BL_B13C6589F Traes_4DL_C179A31F6 Traes_7BL_91CCF3EA8 Traes_1DL_127574DFF TRAES3BF072400210CFD_g Traes_6DL_5261C8B0B TRAES3BF008300090CFD_g Traes_5AL_BF8DB0900 Traes_7DS_E5CA0EE73 Traes_2AL_82A3E86D7 Traes_1DL_A77D41F00 TRAES3BF090900010CFD_TG Traes_4BL_DC4681BD8 Traes_1BL_73811B853 TRAES3BF006700010CFD_g Traes_6BL_5E211AB35 Traes_2DL_2704A35AE Traes_7DL_FC4CCE028 Traes_1BL_2DC5F0295 TRAES3BF123200010CFD_TG Traes_7AL_A1CA3F782 Traes_2DS_33D5B9EB8 Traes_2AL_5C3538C77 Traes_5AL_62EB0E842 Traes_7BL_600D943C9
Traes_2BL_E774DC2A4 Traes_4DL_F96D39F11 Traes_4DL_7CD41060B Traes_5AL_1C2C44A68 TRAES3BF062700020CFD_g Traes_1DL_9E4071BBB Traes_2AL_5873E4E3A Traes_7AS_3814331F4 Traes_2AL_09333829B EPlTAEG00000005603 Traes_2BS_FB8DAAE10 Traes_4DL_ACEA8882D Traes_1BS_F54A0F09C Traes_6DS_E0E61231E Traes_1AL_D0CB07C73 Traes_5BL_77C6B994A Traes_7BL_96BC82F11 TRAES3BF050300020CFD_g Traes_4DL_DE24CB90D Traes_2DS_166284A43 Traes_2BS_9D472D49F Traes_5AL_45396B6B3 Traes_5DL_33647905D Traes_1AS_68C560D6D Traes_5AL_8E6EED13B
Traes_5AS_501C8AE0D Traes_7DS_1B8FEEFE6 Traes_1AL_21E560AE2 Traes_6AL_7DD1D409A Traes_4BL_5B2505EEF Traes_2AL_503F55E56 Traes_6BL_010359A81 Traes_4DL_DDF95FBC8 TRAES3BF066100010CFD_g Traes_5BL_7ED4A6BE9 EPlTAEG00000000346 Traes_7BS_73F7E3C1C Traes_5DL_9C6AEC855 Traes_2BS_9F9F7AC78 Traes_2BS_A87D49831 Traes_1DS_791028249 Traes_1DL_8C08BB27F Traes_4BS_F7359FA2E Traes_5BL_ADBD75279 Traes_5BL_3BF8AF434 TRAES3BF050800390CFD_g Traes_6AL_E88D930A7 Traes_6DL_BC8B75A69 Traes_2BS_725701869 TRAES3BF090300100CFD_g
Traes_4AL_F64685B47 Traes_3DL_F8AB0A20A Traes_2AL_D8CEA64A5 Traes_4DS_00A066C3D Traes_2DL_2704A35AE1 Traes_5AL_59805206E Traes_4DS_03BBD33EB Traes_2AL_C96975A5F3 Traes_5DL_DFB3C019B Traes_2BL_4DE8A07B7 Traes_5AL_A7326C4FD Traes_6BS_CA87F815A Traes_1AL_638400FD51 Traes_6DS_8385EAD0C Traes_7AS_90DB14B70 TRAES3BF026000020CFD_g Traes_5BL_46BDE583B Traes_2BL_1E267BCEF Traes_2AL_ADFDDE875 Traes_7AL_A08917A5B Traes_2DL_D55F0FC5F EPlTAEG00000002415 Traes_6BS_6C2DE4A9E Traes_2AS_23A770C77 Traes_2BL_F0FF68A4F
Traes_5AL_9557D27B3 Traes_4BS_4429F2B96 TRAES3BF039300110CFD_g Traes_5BS_6E572950F TRAES3BF274300010CFD_g Traes_6AS_ACB648151 Traes_5AL_1A8232916 Traes_2AS_0267322DA Traes_2DS_6C351FD1B Traes_7BL_3FD0960DE Traes_2BS_B4AB09A4E Traes_1DL_0A39D7E09 Traes_6DL_1CADA782C Traes_2AL_9FBD6EB21 TRAES3BF110100140CFD_g TRAES3BF048900010CFD_g Traes_7AS_5D844D7A9 Traes_2AL_D510E73FC Traes_2BL_7EEB04C4B TRAES3BF110000050CFD_g TRAES3BF105300060CFD_g Traes_7DL_85BB95C01 Traes_3DL_6B1A85035 Traes_4AL_BACA1A033 Traes_4BS_B60C8930B
Traes_2DL_7E49B6C8E Traes_2DL_F836B678E Traes_2AL_C4FD0F855 TRAES3BF105200010CFD_ncg TRAES3BF007400020CFD_g Traes_5DL_4862AE72A Traes_2BS_4335A70C9 Traes_4AL_DDB749346 Traes_1DS_613C3F516 Traes_4BS_526B62D26 TRAES3BF279000010CFD_g Traes_4BS_AEF298836 Traes_1AS_787535721 TRAES3BF134600010CFD_g TRAES3BF017100050CFD_g Traes_5DS_C25649D7D TRAES3BF171700050CFD_g Traes_6DS_519BB2BCD Traes_1DL_28FE5EC92 TRAES3BF060500370CFD_g TRAES3BF044500050CFD_g Traes_6AL_6458322B2 Traes_7DS_B2956D9E0 Traes_4DS_27BD74521 TRAES3BF031500010CFD_g
Traes_1BL_F540980BE Traes_4AS_0E668DF0C Traes_1DL_2714E3604 Traes_1BS_6681FE545 Traes_2BS_1F655F5E3 Traes_7DS_97A1BFD48 Traes_7DL_B8D42442D TRAES3BF030000010CFD_g Traes_6AS_F83429404 TRAES3BF079100060CFD_g Traes_4BS_7A3875F22 TRAES3BF079000020CFD_g Traes_6AL_A32A4D339 TRAES3BF053100050CFD_g Traes_5DL_20EED18F6 Traes_7BS_BF392E4AF Traes_7AS_8FD866DC3 Traes_7AL_5D6B7BFCB Traes_4AS_0852A882E Traes_2BS_4F464B99D TRAES3BF029400050CFD_g TRAES3BF017000030CFD_g Traes_7AL_04AC707A6 Traes_2DL_194C61EBA EPlTAEG00000003379
Traes_2BL_8C6E27685 Traes_5BL_2C77A04C2 Traes_4AL_74BBB755F Traes_6BL_3FF263E07 Traes_2DL_C8939F784 Traes_1BS_32C42BBF4 Traes_6DL_9F263A3BF Traes_3AS_892E3D3D2 Traes_5BL_EA85CB6BC TRAES3BF010400230CFD_g TRAES3BF104200040CFD_g Traes_1AL_0C24CBB55 Traes_4AS_839D39D76 Traes_5BL_BB0F54487 Traes_2DL_FB9CCBE3D TRAES3BF106400020CFD_g Traes_4DS_E978268D3 Traes_7DL_21A260D0C Traes_5AL_3E27DA518 Traes_6BL_327813125 Traes_5BL_8BCE2D83D Traes_6DL_AC4A1AB13 Traes_7AS_5642C761D Traes_6AL_548582D19 TRAES3BF092100030CFD_g
Traes_1AL_B23CA03E6 Traes_2DL_45CA6C27E Traes_5AS_C4CB1564D EPlTAEG00000000382 Traes_7AS_7A92A513A Traes_3AL_6FF9B30DA Traes_6AL_2A11939F7 TRAES3BF024700050CFD_g Traes_7DL_48E0ED261 TRAES3BF039300060CFD_NCG Traes_6BL_9478CD04B Traes_7BL_533AAED39 Traes_2BL_5046E1FCC Traes_5AL_EEEF773E9 Traes_7BL_3D33964D9 Traes_5DS_456FBD39C Traes_7DL_44CDA0D0B TRAES3BF094400130CFD_g Traes_5AS_FECFF9702 EPlTAEG00000007407 Traes_4AS_90997A3D7 Traes_7DL_C71C41997 Traes_6DS_50D1DE754 Traes_6AS_38926D594 Traes_2DS_D9275A9A4
Traes_2DS_8A25DE5D7 Traes_1DL_348BE3DB6 Traes_7AS_D53D35655 Traes_7BS_0F37C0EB6 TRAES3BF062500100CFD_g Traes_2DS_5A62799DD Traes_4BS_57C731C4D Traes_2BL_2C93D6642 EPlTAEG00000000652 Traes_2AS_06CB3C00B Traes_4AL_83D4C0825 Traes_2DL_E72DCBDC9 Traes_5BL_7771BF1EA Traes_5DL_F293FBD851 Traes_7BL_2DFE47C29 Traes_6DL_F87EED8EC Traes_6AS_7A5C4DFFF Traes_5DL_D418E8B7D Traes_2BL_984CEEDA4 Traes_2DL_707B28EED Traes_5AL_8DE045D4B Traes_1DS_78C10527F Traes_5DL_852F246A7 Traes_5DL_4E890ABF3 Traes_3AS_74F68DAE6
Traes_7AS_E28C6595A Traes_1DL_E67EE774A Traes_2AL_6763597E0 Traes_2AS_88D6A69DD Traes_7BL_9EC5EE4F6 Traes_3AL_400ED5FB9 Traes_1DL_E23AC4445 TRAES3BF156000030CFD_g TRAES3BF103100030CFD_g Traes_5AL_8F522953F Traes_4AS_D35C2744B Traes_1BS_98B285FD1 Traes_1DL_B2893CE2A Traes_2AS_56C089257 Traes_6BS_404C2652F Traes_2DL_219825195 Traes_4DL_06F8A6090 Traes_4DS_C51EA3853 Traes_7AL_BCEAC58FB TRAES3BF062500060CFD_g EPlTAEG00000005013 Traes_2DL_151ECCDD2 Traes_7DL_D1DE6B636 Traes_6AS_85133E85F Traes_6DL_E32E79B84
Traes_7BL_3D749C033 Traes_4AL_0F666EBFB EPlTAEG00000005022 Traes_3B_CC4C8CE31 Traes_7DL_99574D413 EPlTAEG00000002014 Traes_6DL_9F91FEADD Traes_1DL_AB64D64A0 Traes_4AS_8A5B41C63 Traes_7AS_001AE9A93 Traes_2AL_180E4BAFE Traes_7DL_639F73B6C TRAES3BF048200040CFD_g Traes_6AS_BAB3B9D53 EPlTAEG00000000927 EPlTAEG00000004415 TRAES3BF268900050CFD_g Traes_5DL_9BB922187 Traes_5BL_A9D6A8D39 Traes_4BS_F8FD35831 Traes_2AL_FA773418C Traes_1BL_CB8FE7FBD Traes_1BL_9351EEDDF Traes_4BL_79DD01E22 Traes_2AS_5A9348E72
Traes_2BL_4288159C3 Traes_7DS_8AFA43440 Traes_7AS_A6C843545 Traes_7AL_D1DB1B9EE TRAES3BF093600220CFD_g Traes_4BL_596FE9C04 Traes_7DL_CD3B7CB67 Traes_6BL_A983CF655 Traes_7AS_6AD21DF41 Traes_4AL_6DEBEED0F Traes_5BS_44E811FEB Traes_5BL_7D8CED1FF Traes_7AL_2B5610848 Traes_6AL_AA1F91A44 Traes_3AL_4348C99C2 Traes_2DL_E8537D1CE Traes_5BL_BF2F369A9 TRAES3BF111700110CFD_g Traes_1BS_A55A5F413 Traes_6BL_DA93728B3 TRAES3BF045000020CFD_g Traes_2DS_1177C4EFF Traes_5BL_B88D05C2E Traes_6AS_8DDE1D849 EPlTAEG00000007576
Traes_2DL_51F040296 Traes_5BL_57D079E23 EPlTAEG00000005854 Traes_4BL_D92C1DF15 Traes_3B_C8A5787451 Traes_4AS_C3128922E Traes_3DS_8D5FB9E84 Traes_1AS_A3C412B41 Traes_5DL_ADF051D19 Traes_2DS_8DC30B6D2 Traes_1DL_37B18BED3 Traes_4AL_D10A9E086 TRAES3BF053500120CFD_g Traes_2DS_EC64D545E Traes_7DL_F54CBFEF5 Traes_6AS_D0BB30B85 Traes_3DL_B96BB036E Traes_6AS_3467F4867 Traes_2AL_44D9171C8 Traes_1DS_DB6D05EE4 EPlTAEG00000001067 Traes_3AL_164748BAD Traes_4AS_58DE58B001 Traes_1DS_A477459F0 Traes_7DL_B0FC8A744
Traes_2DL_4876690C3 Traes_7AL_014D9E18A Traes_4DL_7A38599FD Traes_5DL_D7E01DE5D Traes_5BL_E1D92F1FE Traes_3DL_304C8DD67 TRAES3BF080500020CFD_g Traes_6DS_60700BD59 TRAES3BF043700080CFD_g Traes_4BL_F140DE329 TRAES3BF070700020CFD_g Traes_3DL_693AFCA26 Traes_4AS_840032657 Traes_4AL_F128164BB Traes_2BS_B973866E7 Traes_4AL_62FE97183 EPlTAEG00000003092 TRAES3BF061400050CFD_g TRAES3BF010400150CFD_g Traes_7DL_143C71D60 TRAES3BF071200030CFD_g TRAES3BF069700040CFD_g Traes_2DL_04FB06EB3 EPlTAEG00000006809 Traes_2BS_B1D5D5CC6
Traes_7DL_0F8CC5C5A Traes_4BL_8E80123AC Traes_1AL_727215425 Traes_6AS_476CBF87D EPlTAEG00000005040 Traes_2DL_F714CB6DF TRAES3BF178800030CFD_g Traes_7BS_691C343A9 Traes_2DL_69BD23C6B Traes_5BL_CB1C66FC0 TRAES3BF090100050CFD_g TRAES3BF062500070CFD_g Traes_4BL_B11961C94 EPlTAEG00000006692 Traes_1BL_C4FF9CC68 Traes_1AL_AAE6A473E Traes_3AS_EF8D70BCB Traes_6DL_EDF65C4F2 Traes_7BL_892A42E7B TRAES3BF041800060CFD_g Traes_6DL_C610306BA Traes_7DS_BE3175604 Traes_7AS_57C889E9B Traes_2DS_C857F4D3E Traes_4BS_A614FCD83
Traes_5BL_9581C95D5 Traes_2BL_237B24CCE Traes_1BL_739EC4E87 Traes_2DS_91477C666 Traes_6DL_1B8AB98C6 Traes_4AL_64C5A9749 Traes_4AL_B9AC4BB961 Traes_2BL_C467B516F Traes_2DS_CA2EF8F2A Traes_6DS_AD6AA9813 Traes_7DL_B0F61B0B6 Traes_7DL_5C3218877 Traes_5AL_7D80097CA EPlTAEG00000005126 Traes_6DL_6DDDF4781 Traes_7DS_F5FDB6AD1 Traes_2BL_EE6EFFBA7 Traes_3AS_FB54D1977 Traes_7BL_E4EBE3C1A Traes_2AL_5FDD274E2 Traes_2BL_0C187E96B Traes_7BL_3972A0A5C Traes_4DL_3BEA40EE1 TRAES3BF082800110CFD_g Traes_1BS_9FDB4C9EC
Traes_2AS_E1C66CA12 TRAES3BF092000140CFD_g EPlTAEG00000003430 Traes_2DS_F1F7FE1D2 TRAES3BF078000120CFD_g Traes_2BL_EAB5C75F9 Traes_2BL_809338986 TRAES3BF069700030CFD_g Traes_4AL_D92A1E1A7 TRAES3BF084300030CFD_g Traes_7AS_19B961515 Traes_4BS_081F0E7CA Traes_3B_0A0C82DA7 Traes_2DL_F56A1C37C Traes_2DL_7FCE012A2 Traes_7BL_FC4603734 Traes_6DL_3C3544A90 Traes_3B_43FD3B766 Traes_4DL_19620E86D Traes_7DL_BE5128282 TRAES3BF009700010CFD_g Traes_6AL_DDBB7DA67 Traes_6AL_3F23E9816 Traes_2DS_662307828 Traes_2BL_BF24729EA
Traes_5AS_F0A90707C Traes_4BL_519DFB621 Traes_2DL_6B6C1A7FD Traes_6AS_D000E8364 Traes_1BL_E0A8D41F4 Traes_5DL_B0E5170D4 Traes_5DL_6FDE60001 TRAES3BF038300100CFD_g EPlTAEG00000005839 Traes_4AL_BDE58EA71 Traes_1BS_0FB05D6C4 TRAES3BF008500170CFD_g Traes_6AL_722BBACA3 Traes_7AL_768B69949 Traes_6BL_8639D5868 TRAES3BF072400320CFD_g TRAES3BF151900030CFD_g Traes_4AS_09D00A2B8 Traes_4AL_F70256184 Traes_1BS_0F25266D9 Traes_7DS_C5E9E7388 Traes_2DL_E5188AACC Traes_2BS_5DAE613CE TRAES3BF020100150CFD_g Traes_1BL_F65DE7954
Traes_5DL_AFFA8E9F3 Traes_7AL_9DE1880B7 Traes_7AL_B23CC9F9F TRAES3BF277000010CFD_g Traes_7AL_E4AC651D8 Traes_2DS_74336A9D2 Traes_1AL_996BDEFEC Traes_5DS_5B70A2EBA Traes_7AL_5226ABD76 Traes_7AS_632F9819A Traes_7BL_BDFACD619 Traes_3AL_E1B45AA9C Traes_7AS_7E46CDBE9 Traes_3DS_FE77D6C8C Traes_5BL_A21DD6BF4 Traes_2AS_A5B7EA57D Traes_3AL_29AD9D378 Traes_5BL_BE27D9956 Traes_5AS_3569FF545 Traes_2BL_1177C4EFF Traes_5BL_09BC1166D Traes_6DL_93C0EB0C3 Traes_7BL_0687BD4F8 Traes_3DS_84F6307D5 Traes_4DL_A266BC7CA
EPlTAEG00000002845 Traes_1BL_4D25A4554 Traes_2BS_BEECCA499 TRAES3BF024100050CFD_g Traes_2DL_B4CE319DF Traes_5DS_F16F41A68 Traes_5BL_A4F41E1AD Traes_7DL_D9AC1A61B Traes_4DL_49D7C179B Traes_6AL_A9FBD28C1 Traes_2DS_63426A89F Traes_4BS_2564C6F4D EPlTAEG00000005974 Traes_7AS_F1E0EBF07 Traes_5BS_DD7558B02 Traes_1BL_4358276F7 Traes_2AS_14C5EF453 Traes_2DL_E2F6CE2D9 TRAES3BF089300130CFD_g Traes_1DL_B53526AB1 TRAES3BF168400010CFD_g Traes_2AL_E25E6DC7F Traes_5BL_EE9613F6D Traes_4DS_FBE061CDD Traes_1BS_C86C7CAF3
Traes_1BL_60ADD0D7A EPlTAEG00000005925 Traes_3AL_1BAAE37B3 Traes_2AS_781AFB224 Traes_2DS_97EC0E281 Traes_2BL_31BA4BD04 Traes_4AL_2F0A77294 Traes_7DL_FDA4FC69F Traes_5DL_E6AA2222C Traes_2BS_00C394760 TRAES3BF084700040CFD_g Traes_5BL_56952D562 Traes_2AL_2F3943F2C Traes_1DS_997E6A4A9 Traes_7AL_72D98CFA2 Traes_2BS_3DFCD0ABC Traes_2BS_0AEA41163 Traes_1DS_1A28F75E1 Traes_7BS_83B06D480 TRAES3BF026200140CFD_g Traes_2DS_9C04B8F4B Traes_2DL_558098DE2 Traes_5DL_DD9491112 Traes_5BS_4B7CBAE3F Traes_4BL_27330C1B8
Traes_2DS_077299E9C Traes_7AL_05778CC85 Traes_1AS_66E239687 Traes_1DL_972375F44 Traes_5BL_FAE02D138 Traes_4AL_3FEBACE36 Traes_5DL_FC7D15A05 Traes_3AL_9DF5FC94F Traes_4AL_941C0E3EF Traes_5DS_60405F11E Traes_2AS_74D082F08 TRAES3BF048700120CFD_g Traes_4BS_E03C44596 Traes_5BS_AF63E8E5C Traes_3AS_66DDDE7DF Traes_2AS_7E34EEB70 Traes_7DS_02432FAF3 Traes_5BL_EDAFDF507 Traes_6BL_503A71C96 TRAES3BF041900010CFD_g Traes_7AL_6B1059045 Traes_2BS_2FFB4E9BD Traes_5BL_7EBF3175A Traes_7BS_89B635053 Traes_6AS_DE48A94D8
Traes_7AL_2693BEDC1 Traes_4AL_4D8117DBD Traes_2BS_08A08402A Traes_1AL_E7144546E TRAES3BF066600010CFD_g Traes_2BL_22F3374AA Traes_2DL_1AE2A05E8 Traes_2DL_25E97E7A7 Traes_3AL_ACC6D50F6 EPlTAEG00000002477 Traes_7BS_09FA6A6DD Traes_3DL_22A9CAE9A Traes_7DS_35232C087 Traes_7DL_6EA109B8C Traes_4AS_1CDA71553 TRAES3BF030500080CFD_g Traes_6DS_ED2783EA5 TRAES3BF091100140CFD_g Traes_2BS_CA4347B40 Traes_5BL_1A0C6449C Traes_5BL_0D726CF31 Traes_2AL_E25E6DC7F1 Traes_4BL_57623F302 Traes_7BS_211E547E1 Traes_6BL_28CC2BD8E
TRAES3BF061100070CFD_g Traes_5BL_05AC7CEC0 Traes_2BL_2D591F80C Traes_5AL_71A1FD1A1 Traes_5DL_7AA7E1A49 Traes_5DL_D80613477 Traes_3DS_2C3A6ADFE Traes_2DS_4958D86F5 Traes_1AS_0891158A71 TRAES3BF111700180CFD_g Traes_5DL_D2ACDB95D TRAES3BF004600030CFD_g Traes_5BS_D0E44C5C7 Traes_1BL_C21B7C658 Traes_2BS_F718085011 Traes_5DL_05524E43E Traes_7DS_FD48EE7B1 TRAES3BF115300080CFD_g Traes_2DL_E58410BBC Traes_3AS_AA474B823 EPlTAEG00000004304 Traes_6DS_2ED27FB5E Traes_7BL_CAC3A1FC7 Traes_6BS_EDC119057 Traes_1BS_0B99F2330
Traes_3DS_38318173A Traes_2BS_4FBAE7F1A Traes_2AL_5D3D93074 Traes_2DL_63E9FDA1E TRAES3BF076800060CFD_g Traes_6AS_FE857FEB8 Traes_7BL_87213CD9D EPlTAEG00000007800 Traes_2DL_FC9E2C07B Traes_7DS_F8799D611 Traes_5DL_8A69CE236 Traes_5AL_E42DCF414 Traes_4AL_55FE42832 Traes_4BL_7514715171 Traes_1BL_EEC3977E0 EPlTAEG00000004319 Traes_5AL_3B1FFF708 Traes_4AL_9B119EF2B Traes_2DS_CD0B8F062 Traes_2DS_8E19439CF Traes_1AS_BBA61C13B Traes_4AL_4DBFBAFCB Traes_3AL_D1CEFEAAE Traes_5BL_679C187B0 Traes_1AL_E9C6EA860
Traes_6DL_7045940B21 Traes_1AL_792843F86 Traes_5BS_2857E7449 Traes_2BS_04089466E Traes_4BL_16B392195 Traes_2DL_624D744E9 Traes_6BL_BE100585A Traes_3DL_255BB61D3 EPlTAEG00000006568 Traes_1DS_C76164214 Traes_6AS_DDB21D69F Traes_5BL_894A998F4 Traes_5BS_46788BF6E Traes_6DL_D9112B7B8 Traes_4DL_FC267A763 Traes_5BL_4FE0CC652 Traes_5BL_C79594291 Traes_6AL_504995FB7 Traes_6AL_50FAFCED3 Traes_6AL_5AD70C222 Traes_6AL_D0DAF923E Traes_1DS_6C2231368 Traes_2DS_CA8BBFA52 Traes_6DL_3AE251888 TRAES3BF064800010CFD_TG
Traes_2DS_E9D9FB9AC Traes_4AL_A5BC0BDBA Traes_2AL_C50541AF8
